# Histidine metabolism - Thalassospira tepidiphila
KEGG pathway ttb00340
Organism: Thalassospira tepidiphila (Prokaryotes > Bacteria > Alphaproteobacteria > Thalassospira)
Projected from a reference pathway through KEGG orthologs, so not all of it need apply to this organism.
Only part of this genome's gene assignments is listed here.
Class: Metabolism > Amino acid metabolism

[Histidine biosynthesis, PRPP => histidine (module M00026, complete in this genome)]
1) 5-Phospho-alpha-D-ribose 1-diphosphate <=> 1-(5-Phospho-D-ribosyl)-ATP. 1-(5-Phospho-D-ribosyl)-ATP + Diphosphate <=> ATP + 5-Phospho-alpha-D-ribose 1-diphosphate (R01071, EC 2.4.2.17). Catalysed by ATP phosphoribosyltransferase: hisG (MACH01_27940); ATP phosphoribosyltransferase regulatory subunit: hisZ (MACH01_19590).
2) 1-(5-Phospho-D-ribosyl)-ATP => Phosphoribosyl-AMP. 1-(5-Phospho-D-ribosyl)-ATP + H2O <=> Phosphoribosyl-AMP + Diphosphate (R04035, EC 3.6.1.31). Catalysed by phosphoribosyl-ATP pyrophosphohydrolase: hisE (MACH01_37960).
3) Phosphoribosyl-AMP => 5-(5-Phospho-D-ribosylaminoformimino)-1-(5-phosphoribosyl)-imidazole-4-carboxamide. Phosphoribosyl-AMP + H2O <=> 5-(5-Phospho-D-ribosylaminoformimino)-1-(5-phosphoribosyl)-imidazole-4-carboxamide (R04037, EC 3.5.4.19). Catalysed by phosphoribosyl-AMP cyclohydrolase: hisI (MACH01_20170).
4) 5-(5-Phospho-D-ribosylaminoformimino)-1-(5-phosphoribosyl)-imidazole-4-carboxamide <=> N-(5'-Phospho-D-1'-ribulosylformimino)-5-amino-1-(5''-phospho-D-ribosyl)-4-imidazolecarboxamide (R04640, EC 5.3.1.16). Catalysed by phosphoribosylformimino-5-aminoimidazole carboxamide ribotide isomerase: hisA (MACH01_37980).
5) N-(5'-Phospho-D-1'-ribulosylformimino)-5-amino-1-(5''-phospho-D-ribosyl)-4-imidazolecarboxamide => D-erythro-1-(Imidazol-4-yl)glycerol 3-phosphate. N-(5'-Phospho-D-1'-ribulosylformimino)-5-amino-1-(5''-phospho-D-ribosyl)-4-imidazolecarboxamide + L-Glutamine <=> D-erythro-1-(Imidazol-4-yl)glycerol 3-phosphate + 1-(5'-Phosphoribosyl)-5-amino-4-imidazolecarboxamide + L-Glutamate (R04558, EC 4.3.2.10). Catalysed by imidazole glycerol-phosphate synthase subunit HisF: hisF_1 (MACH01_31090), hisF_2 (MACH01_37970); imidazole glycerol-phosphate synthase subunit HisH: hisH1 (MACH01_31080), hisH (MACH01_38000).
6) D-erythro-1-(Imidazol-4-yl)glycerol 3-phosphate => 3-(Imidazol-4-yl)-2-oxopropyl phosphate. D-erythro-1-(Imidazol-4-yl)glycerol 3-phosphate <=> 3-(Imidazol-4-yl)-2-oxopropyl phosphate + H2O (R03457, EC 4.2.1.19). Catalysed by imidazoleglycerol-phosphate dehydratase: hisB (MACH01_38020).
7) 3-(Imidazol-4-yl)-2-oxopropyl phosphate <=> L-Histidinol phosphate. L-Histidinol phosphate + 2-Oxoglutarate <=> 3-(Imidazol-4-yl)-2-oxopropyl phosphate + L-Glutamate (R03243, EC 2.6.1.9). Catalysed by histidinol-phosphate aminotransferase: hisC (MACH01_32970).
8) L-Histidinol phosphate => L-Histidinol. L-Histidinol phosphate + H2O <=> L-Histidinol + Orthophosphate (R03013, EC 3.1.3.15). Catalysed by histidinol-phosphatase: MACH01_34590.
9) L-Histidinol => L-Histidinal. L-Histidinol + NAD+ <=> L-Histidinal + NADH + H+ (R03012, EC 1.1.1.23). Catalysed by histidinol dehydrogenase: hisD (MACH01_27930).
10) L-Histidinal => L-Histidine. L-Histidinal + H2O + NAD+ <=> L-Histidine + NADH + H+ (R01163, EC 1.1.1.23). Catalysed by histidinol dehydrogenase: hisD.

[Histidine degradation, histidine => N-formiminoglutamate => glutamate (module M00045, complete in this genome)]
1) L-Histidine => Urocanate. L-Histidine <=> Urocanate + Ammonia (R01168, EC 4.3.1.3). Catalysed by histidine ammonia-lyase: hutH (MACH01_04570).
2) Urocanate => 4-Imidazolone-5-propanoate. 4-Imidazolone-5-propanoate <=> Urocanate + H2O (R02914, EC 4.2.1.49). Catalysed by urocanate hydratase: hutU (MACH01_04550).
3) 4-Imidazolone-5-propanoate => N-Formimino-L-glutamate. 4-Imidazolone-5-propanoate + H2O <=> N-Formimino-L-glutamate (R02288, EC 3.5.2.7). Catalysed by imidazolonepropionase: hutI (MACH01_04580).
4) N-Formimino-L-glutamate => N-Formyl-L-glutamate. N-Formimino-L-glutamate + H2O <=> N-Formyl-L-glutamate + Ammonia (R02286, EC 3.5.3.13). Catalysed by formimidoylglutamate deiminase: hutF (MACH01_04590).
5) N-Formyl-L-glutamate => L-Glutamate. N-Formyl-L-glutamate + H2O <=> Formate + L-Glutamate (R00525, EC 3.5.1.68). Catalysed by N-formylglutamate deformylase: MACH01_04560.

[Further reactions]
- L-Glutamate + L-Cysteine => gamma-L-Glutamyl-L-cysteine. ATP + L-Glutamate + L-Cysteine <=> ADP + Orthophosphate + gamma-L-Glutamyl-L-cysteine (R00894, EC 6.3.2.2). Catalysed by glutamate---cysteine ligase: gsh1 (MACH01_06620).
- Imidazole-4-acetaldehyde => Imidazole-4-acetate. Imidazole-4-acetaldehyde + NAD+ + H2O <=> Imidazole-4-acetate + NADH + H+ (R04065, EC 1.2.1.3). Catalysed by aldehyde dehydrogenase (NAD+): MACH01_08340, MACH01_16420, MACH01_32250.

[Modules complete in this genome]
- Histidine biosynthesis, PRPP => histidine (M00026)
- Histidine degradation, histidine => N-formiminoglutamate => glutamate (M00045)
